Exchange and demand reactions in Zhenhengia yiwuensis
Subsystem of 2763666.3 (emmamglass/ProbioticsAndWomensHealth), a genome-scale metabolic model of Zhenhengia yiwuensis. It holds 49 reactions.

Boundary reactions, extracellular, both ways: Deoxyadenosine; Nitrite; Cl-; Folate; Deoxycytidine; Co2+; Riboflavin; Mg; L-Tyrosine; L-Leucine; Nitrate; Thyminose; Trithionate; L-Histidine; BIOT; Nicotinamide; Thiamin; Mn2+; L-Proline; L-Phenylalanine; Allantoin; L-Valine; Na+; Phosphate; K+; Ca2+; L-Threonine; L-Tryptophan; Fe2+; PAN; Pyridoxol; L-Methionine; L-Glutamate; H2O; H+; Menaquinol 8; D-fructose-6-phosphate; L-Alanine; L-Arginine; L-Asparagine; L-Aspartate; L-Cysteine; L-Glutamine; Glycine; L-Isoleucine; L-Lysine; L-Serine; D-Glucose.

Boundary reactions, cytosol, leaves the system: Biomass.